# Arginine biosynthesis - Fulvivirga ligni
KEGG pathway flw00220
Organism: Fulvivirga ligni (Prokaryotes > Bacteria > Bacteroidota > Fulvivirga)
Derived from the reference map by orthology, which does not show that the pathway is active here.
Class: Metabolism > Amino acid metabolism

Ornithine biosynthesis, glutamate => ornithine (module M00028, complete in this genome)
(1) L-Glutamate => N-Acetyl-L-glutamate. Acetyl-CoA + L-Glutamate <=> CoA + N-Acetyl-L-glutamate (R00259, EC 2.3.1.1). Catalysed by glutamate N-acetyltransferase / amino-acid N-acetyltransferase: argJ (LVD16_09810).
(2) N-Acetyl-L-glutamate => N-Acetyl-L-glutamate 5-phosphate. ATP + N-Acetyl-L-glutamate <=> ADP + N-Acetyl-L-glutamate 5-phosphate (R02649, EC 2.7.2.8). Catalysed by acetylglutamate kinase: argB (LVD16_09795), argB (LVD16_10490).
(3) N-Acetyl-L-glutamate 5-phosphate => N-Acetyl-L-glutamate 5-semialdehyde. N-Acetyl-L-glutamate 5-semialdehyde + Orthophosphate + NADP+ <=> N-Acetyl-L-glutamate 5-phosphate + NADPH + H+ (R03443, EC 1.2.1.38). Catalysed by N-acetyl-gamma-glutamyl-phosphate reductase: argC (LVD16_09805), argC (LVD16_10510).
(4) N-Acetyl-L-glutamate 5-semialdehyde => N-Acetylornithine. N-Acetylornithine + 2-Oxoglutarate <=> N-Acetyl-L-glutamate 5-semialdehyde + L-Glutamate (R02283, EC 2.6.1.11). Catalysed by acetylornithine/N-succinyldiaminopimelate aminotransferase: LVD16_09800, LVD16_10500, LVD16_19670.
(5) N-Acetylornithine => L-Ornithine. N-Acetylornithine + H2O <=> Acetate + L-Ornithine (R00669, EC 3.5.1.16). Catalysed by acetylornithine deacetylase: LVD16_10485. Alternatively: N-Acetylornithine + L-Glutamate <=> L-Ornithine + N-Acetyl-L-glutamate (R02282, EC 2.3.1.35). Catalysed by glutamate N-acetyltransferase / amino-acid N-acetyltransferase: argJ.

Arginine biosynthesis, ornithine => arginine (module M00844, complete in this genome)
(1) Carbamoyl phosphate + L-Ornithine => L-Citrulline. Carbamoyl phosphate + L-Ornithine <=> Orthophosphate + L-Citrulline (R01398, EC 2.1.3.3). Catalysed by ornithine carbamoyltransferase: LVD16_11020.
(2) L-Citrulline + L-Aspartate => N-(L-Arginino)succinate. ATP + L-Citrulline + L-Aspartate <=> AMP + Diphosphate + N-(L-Arginino)succinate (R01954, EC 6.3.4.5). Catalysed by argininosuccinate synthase: argG (LVD16_10515).
(3) N-(L-Arginino)succinate => L-Arginine + Fumarate. N-(L-Arginino)succinate <=> Fumarate + L-Arginine (R01086, EC 4.3.2.1). Catalysed by argininosuccinate lyase: argH (LVD16_10480).

Ornithine-ammonia cycle (module M00978, partly present)
(1) Ammonia => L-Glutamine. ATP + L-Glutamate + Ammonia <=> ADP + Orthophosphate + L-Glutamine (R00253, EC 6.3.1.2). Catalysed by glutamine synthetase: LVD16_08280, LVD16_24685.
(2) L-Glutamine => Carbamoyl phosphate. 2 ATP + L-Glutamine + HCO3- + H2O <=> 2 ADP + Orthophosphate + L-Glutamate + Carbamoyl phosphate (R00575, EC 6.3.5.5). Catalysed by carbamoyl-phosphate synthase large subunit: carB (LVD16_06140); carbamoyl-phosphate synthase small subunit: carA (LVD16_07135).
(3) Carbamoyl phosphate => L-Citrulline. Reaction R01398 (LVD16_11020), as in step 1 of module M00844.
(4) L-Citrulline => N-(L-Arginino)succinate. Reaction R01954 (argG), as in step 2 of module M00844.
(5) N-(L-Arginino)succinate => L-Arginine. Reaction R01086 (argH), as in step 3 of module M00844.
(6) L-Arginine => CO2 + Ammonia. Reaction R13308. No gene is listed for this step.

Further reactions
- N-Acetyl-L-citrulline => L-Citrulline. N-Acetyl-L-citrulline + H2O <=> Acetate + L-Citrulline (R09107, EC 3.5.1.16). Catalysed by acetylornithine deacetylase: LVD16_10485.
- L-Glutamate <=> Ammonia. L-Glutamate + NAD+ + H2O <=> 2-Oxoglutarate + Ammonia + NADH + H+ (R00243, EC 1.4.1.3). Catalysed by glutamate dehydrogenase (NAD(P)+): LVD16_05215.
- L-Glutamate <=> Ammonia. L-Glutamate + NADP+ + H2O <=> 2-Oxoglutarate + Ammonia + NADPH + H+ (R00248, EC 1.4.1.3, 1.4.1.4). Catalysed by glutamate dehydrogenase (NAD(P)+): LVD16_05215; glutamate dehydrogenase (NADP+): gdhA (LVD16_02770).
- L-Glutamine => Ammonia. L-Glutamine + H2O <=> L-Glutamate + Ammonia (R00256, EC 3.5.1.2, 6.3.5.5). Catalysed by glutaminase: LVD16_25795; carbamoyl-phosphate synthase large subunit: carB; carbamoyl-phosphate synthase small subunit: carA.
- 2-Oxoglutarate => L-Glutamate. L-Aspartate + 2-Oxoglutarate <=> Oxaloacetate + L-Glutamate (R00355, EC 2.6.1.1). Catalysed by aspartate aminotransferase: LVD16_06685.

Modules complete in this genome
- Ornithine biosynthesis, glutamate => ornithine (M00028)
- Arginine biosynthesis, ornithine => arginine (M00844)
